Carubv10026874m.g targets
Capsella rubella, PlantRegMap

Method: promoter motif matches that lie in conserved elements or pass the FunTFBS conservation filter

Targets with a functional binding site (FunTFBS) (259):
Carubv10000054m.g, Carubv10000072m.g, Carubv10000080m.g, Carubv10000136m.g, Carubv10000455m.g, Carubv10000696m.g, Carubv10000828m.g, Carubv10000957m.g, Carubv10001014m.g, Carubv10001021m.g, Carubv10001431m.g, Carubv10001475m.g, Carubv10001530m.g, Carubv10001995m.g, Carubv10002075m.g, Carubv10002086m.g, Carubv10002134m.g, Carubv10002167m.g, Carubv10002194m.g, Carubv10002213m.g, Carubv10002250m.g, Carubv10002265m.g, Carubv10002268m.g, Carubv10002277m.g, Carubv10002698m.g,
Carubv10002821m.g, Carubv10002885m.g, Carubv10002997m.g, Carubv10003076m.g, Carubv10003213m.g, Carubv10003343m.g, Carubv10003514m.g, Carubv10003519m.g, Carubv10003875m.g, Carubv10003973m.g, Carubv10004114m.g, Carubv10004178m.g, Carubv10004275m.g, Carubv10004280m.g, Carubv10004352m.g, Carubv10004519m.g, Carubv10004656m.g, Carubv10004742m.g, Carubv10004837m.g, Carubv10004849m.g, Carubv10005054m.g, Carubv10005056m.g, Carubv10005250m.g, Carubv10005363m.g, Carubv10005464m.g,
Carubv10005475m.g, Carubv10005499m.g, Carubv10005602m.g, Carubv10005648m.g, Carubv10005747m.g, Carubv10005779m.g, Carubv10005796m.g, Carubv10005800m.g, Carubv10005839m.g, Carubv10005850m.g, Carubv10005895m.g, Carubv10006012m.g, Carubv10006024m.g, Carubv10006108m.g, Carubv10006137m.g, Carubv10006250m.g, Carubv10006265m.g, Carubv10006272m.g, Carubv10006544m.g, Carubv10006558m.g, Carubv10006729m.g, Carubv10006819m.g, Carubv10007064m.g, Carubv10007075m.g, Carubv10007320m.g,
Carubv10007414m.g, Carubv10007510m.g, Carubv10007601m.g, Carubv10007682m.g, Carubv10007767m.g, Carubv10007826m.g, Carubv10008065m.g, Carubv10008127m.g, Carubv10008134m.g, Carubv10008194m.g, Carubv10008303m.g, Carubv10008630m.g, Carubv10008778m.g, Carubv10008869m.g, Carubv10009267m.g, Carubv10009456m.g, Carubv10009729m.g, Carubv10009734m.g, Carubv10009757m.g, Carubv10009863m.g, Carubv10009911m.g, Carubv10009962m.g, Carubv10010023m.g, Carubv10010354m.g, Carubv10010433m.g,
Carubv10010553m.g, Carubv10010661m.g, Carubv10010737m.g, Carubv10010791m.g, Carubv10010979m.g, Carubv10011025m.g, Carubv10011422m.g, Carubv10011435m.g, Carubv10011468m.g, Carubv10011521m.g, Carubv10011666m.g, Carubv10011916m.g, Carubv10011944m.g, Carubv10011950m.g, Carubv10012256m.g, Carubv10012280m.g, Carubv10012284m.g, Carubv10012528m.g, Carubv10012620m.g, Carubv10012664m.g, Carubv10012679m.g, Carubv10012732m.g, Carubv10012860m.g, Carubv10012895m.g, Carubv10012980m.g,
Carubv10013011m.g, Carubv10013020m.g, Carubv10013069m.g, Carubv10013089m.g, Carubv10013272m.g, Carubv10013329m.g, Carubv10013351m.g, Carubv10013361m.g, Carubv10013512m.g, Carubv10013652m.g, Carubv10013951m.g, Carubv10014145m.g, Carubv10014197m.g, Carubv10014237m.g, Carubv10014418m.g, Carubv10014619m.g, Carubv10014643m.g, Carubv10014649m.g, Carubv10014693m.g, Carubv10014930m.g, Carubv10014954m.g, Carubv10015008m.g, Carubv10015126m.g, Carubv10015200m.g, Carubv10015336m.g,
Carubv10015341m.g, Carubv10015410m.g, Carubv10015436m.g, Carubv10015482m.g, Carubv10015509m.g, Carubv10015521m.g, Carubv10015559m.g, Carubv10015722m.g, Carubv10015758m.g, Carubv10015829m.g, Carubv10015894m.g, Carubv10015926m.g, Carubv10016025m.g, Carubv10016430m.g, Carubv10016474m.g, Carubv10016611m.g, Carubv10016636m.g, Carubv10016707m.g, Carubv10016747m.g, Carubv10016753m.g, Carubv10017089m.g, Carubv10017239m.g, Carubv10017559m.g, Carubv10017991m.g, Carubv10018178m.g,
Carubv10018190m.g, Carubv10018209m.g, Carubv10018224m.g, Carubv10018243m.g, Carubv10018308m.g, Carubv10018442m.g, Carubv10018580m.g, Carubv10018623m.g, Carubv10018684m.g, Carubv10018939m.g, Carubv10018986m.g, Carubv10018988m.g, Carubv10018990m.g, Carubv10019095m.g, Carubv10019115m.g, Carubv10019191m.g, Carubv10019382m.g, Carubv10019669m.g, Carubv10019727m.g, Carubv10019793m.g, Carubv10019833m.g, Carubv10020408m.g, Carubv10020430m.g, Carubv10020501m.g, Carubv10020615m.g,
Carubv10020696m.g, Carubv10020725m.g, Carubv10020871m.g, Carubv10020948m.g, Carubv10021349m.g, Carubv10021460m.g, Carubv10021687m.g, Carubv10022247m.g, Carubv10022426m.g, Carubv10022737m.g, Carubv10022743m.g, Carubv10023194m.g, Carubv10023349m.g, Carubv10023367m.g, Carubv10023537m.g, Carubv10023683m.g, Carubv10023732m.g, Carubv10023766m.g, Carubv10023792m.g, Carubv10024032m.g, Carubv10024091m.g, Carubv10024100m.g, Carubv10024367m.g, Carubv10024587m.g, Carubv10024614m.g,
Carubv10024771m.g, Carubv10025175m.g, Carubv10025393m.g, Carubv10025508m.g, Carubv10025576m.g, Carubv10025742m.g, Carubv10025761m.g, Carubv10025873m.g, Carubv10025888m.g, Carubv10025999m.g, Carubv10026114m.g, Carubv10026234m.g, Carubv10026256m.g, Carubv10026372m.g, Carubv10026580m.g, Carubv10026784m.g, Carubv10027141m.g, Carubv10027323m.g, Carubv10027363m.g, Carubv10027365m.g, Carubv10027405m.g, Carubv10027479m.g, Carubv10027676m.g, Carubv10027733m.g, Carubv10027841m.g,
Carubv10027990m.g, Carubv10028022m.g, Carubv10028050m.g, Carubv10028461m.g, Carubv10028485m.g, Carubv10028520m.g, Carubv10028559m.g, Carubv10028564m.g, Carubv10028613m.g

Targets with a motif in a conserved element (374):
Carubv10000016m.g, Carubv10000033m.g, Carubv10000077m.g, Carubv10000118m.g, Carubv10000123m.g, Carubv10000126m.g, Carubv10000248m.g, Carubv10000301m.g, Carubv10000306m.g, Carubv10000403m.g, Carubv10000475m.g, Carubv10000494m.g, Carubv10000526m.g, Carubv10000559m.g, Carubv10000656m.g, Carubv10000659m.g, Carubv10000709m.g, Carubv10000736m.g, Carubv10000978m.g, Carubv10001039m.g, Carubv10001197m.g, Carubv10001231m.g, Carubv10001604m.g, Carubv10001628m.g, Carubv10001678m.g,
Carubv10001718m.g, Carubv10001756m.g, Carubv10001764m.g, Carubv10001776m.g, Carubv10001783m.g, Carubv10001852m.g, Carubv10001872m.g, Carubv10001875m.g, Carubv10001895m.g, Carubv10001937m.g, Carubv10002036m.g, Carubv10002039m.g, Carubv10002166m.g, Carubv10002171m.g, Carubv10002362m.g, Carubv10002461m.g, Carubv10002530m.g, Carubv10002545m.g, Carubv10002587m.g, Carubv10002634m.g, Carubv10002737m.g, Carubv10002815m.g, Carubv10002879m.g, Carubv10002929m.g, Carubv10002954m.g,
Carubv10002989m.g, Carubv10003075m.g, Carubv10003121m.g, Carubv10003204m.g, Carubv10003353m.g, Carubv10003375m.g, Carubv10003446m.g, Carubv10003467m.g, Carubv10003517m.g, Carubv10003549m.g, Carubv10003620m.g, Carubv10003731m.g, Carubv10003748m.g, Carubv10003914m.g, Carubv10003960m.g, Carubv10003984m.g, Carubv10004022m.g, Carubv10004046m.g, Carubv10004131m.g, Carubv10004151m.g, Carubv10004282m.g, Carubv10004285m.g, Carubv10004521m.g, Carubv10004549m.g, Carubv10004604m.g,
Carubv10004606m.g, Carubv10004629m.g, Carubv10004630m.g, Carubv10004645m.g, Carubv10004683m.g, Carubv10004830m.g, Carubv10004935m.g, Carubv10004987m.g, Carubv10005003m.g, Carubv10005159m.g, Carubv10005287m.g, Carubv10005400m.g, Carubv10005594m.g, Carubv10005658m.g, Carubv10005794m.g, Carubv10005882m.g, Carubv10005889m.g, Carubv10006018m.g, Carubv10006132m.g, Carubv10006135m.g, Carubv10006385m.g, Carubv10006447m.g, Carubv10006484m.g, Carubv10006617m.g, Carubv10006691m.g,
Carubv10006864m.g, Carubv10006952m.g, Carubv10006996m.g, Carubv10007035m.g, Carubv10007102m.g, Carubv10007107m.g, Carubv10007138m.g, Carubv10007267m.g, Carubv10007293m.g, Carubv10007345m.g, Carubv10007394m.g, Carubv10007565m.g, Carubv10007642m.g, Carubv10007851m.g, Carubv10007885m.g, Carubv10008114m.g, Carubv10008174m.g, Carubv10008288m.g, Carubv10008341m.g, Carubv10008506m.g, Carubv10008507m.g, Carubv10008649m.g, Carubv10008775m.g, Carubv10008791m.g, Carubv10008929m.g,
Carubv10008947m.g, Carubv10009088m.g, Carubv10009113m.g, Carubv10009122m.g, Carubv10009140m.g, Carubv10009243m.g, Carubv10009253m.g, Carubv10009294m.g, Carubv10009356m.g, Carubv10009425m.g, Carubv10009461m.g, Carubv10009475m.g, Carubv10009555m.g, Carubv10009636m.g, Carubv10009651m.g, Carubv10009724m.g, Carubv10009725m.g, Carubv10009740m.g, Carubv10009971m.g, Carubv10010016m.g, Carubv10010091m.g, Carubv10010124m.g, Carubv10010235m.g, Carubv10010572m.g, Carubv10010686m.g,
Carubv10010972m.g, Carubv10010987m.g, Carubv10011212m.g, Carubv10011267m.g, Carubv10011336m.g, Carubv10011379m.g, Carubv10011430m.g, Carubv10011496m.g, Carubv10011605m.g, Carubv10011631m.g, Carubv10011984m.g, Carubv10012004m.g, Carubv10012078m.g, Carubv10012207m.g, Carubv10012263m.g, Carubv10012346m.g, Carubv10012399m.g, Carubv10012420m.g, Carubv10012501m.g, Carubv10012558m.g, Carubv10012602m.g, Carubv10012793m.g, Carubv10012824m.g, Carubv10012863m.g, Carubv10012888m.g,
Carubv10012956m.g, Carubv10013060m.g, Carubv10013126m.g, Carubv10013212m.g, Carubv10013246m.g, Carubv10013251m.g, Carubv10013256m.g, Carubv10013333m.g, Carubv10013373m.g, Carubv10013404m.g, Carubv10013421m.g, Carubv10013484m.g, Carubv10013499m.g, Carubv10013660m.g, Carubv10013812m.g, Carubv10013856m.g, Carubv10013901m.g, Carubv10014123m.g, Carubv10014234m.g, Carubv10014275m.g, Carubv10014450m.g, Carubv10014495m.g, Carubv10014502m.g, Carubv10014641m.g, Carubv10014791m.g,
Carubv10014858m.g, Carubv10014961m.g, Carubv10014999m.g, Carubv10015082m.g, Carubv10015176m.g, Carubv10015198m.g, Carubv10015321m.g, Carubv10015333m.g, Carubv10015403m.g, Carubv10015517m.g, Carubv10015801m.g, Carubv10015899m.g, Carubv10016094m.g, Carubv10016255m.g, Carubv10016347m.g, Carubv10016510m.g, Carubv10016570m.g, Carubv10016631m.g, Carubv10016643m.g, Carubv10016659m.g, Carubv10016679m.g, Carubv10016682m.g, Carubv10016831m.g, Carubv10017095m.g, Carubv10017142m.g,
Carubv10017258m.g, Carubv10017281m.g, Carubv10017542m.g, Carubv10017616m.g, Carubv10017743m.g, Carubv10017805m.g, Carubv10017829m.g, Carubv10017920m.g, Carubv10017935m.g, Carubv10018235m.g, Carubv10018295m.g, Carubv10018307m.g, Carubv10018357m.g, Carubv10018510m.g, Carubv10018520m.g, Carubv10018534m.g, Carubv10018709m.g, Carubv10018752m.g, Carubv10018770m.g, Carubv10019059m.g, Carubv10019310m.g, Carubv10019353m.g, Carubv10019416m.g, Carubv10019436m.g, Carubv10019473m.g,
Carubv10019485m.g, Carubv10019576m.g, Carubv10019687m.g, Carubv10019801m.g, Carubv10019941m.g, Carubv10019957m.g, Carubv10020044m.g, Carubv10020175m.g, Carubv10020287m.g, Carubv10020444m.g, Carubv10020504m.g, Carubv10020640m.g, Carubv10020695m.g, Carubv10020765m.g, Carubv10020829m.g, Carubv10020841m.g, Carubv10020969m.g, Carubv10021144m.g, Carubv10021164m.g, Carubv10021289m.g, Carubv10021441m.g, Carubv10021509m.g, Carubv10021533m.g, Carubv10021556m.g, Carubv10021690m.g,
Carubv10021718m.g, Carubv10021893m.g, Carubv10021927m.g, Carubv10022000m.g, Carubv10022043m.g, Carubv10022201m.g, Carubv10022238m.g, Carubv10022321m.g, Carubv10022506m.g, Carubv10022517m.g, Carubv10022547m.g, Carubv10022574m.g, Carubv10022683m.g, Carubv10022767m.g, Carubv10022861m.g, Carubv10022881m.g, Carubv10022887m.g, Carubv10022921m.g, Carubv10022933m.g, Carubv10022968m.g, Carubv10023056m.g, Carubv10023315m.g, Carubv10023347m.g, Carubv10023391m.g, Carubv10023448m.g,
Carubv10023657m.g, Carubv10023794m.g, Carubv10023818m.g, Carubv10023943m.g, Carubv10024105m.g, Carubv10024149m.g, Carubv10024173m.g, Carubv10024220m.g, Carubv10024272m.g, Carubv10024331m.g, Carubv10024348m.g, Carubv10024391m.g, Carubv10024427m.g, Carubv10024440m.g, Carubv10024445m.g, Carubv10024467m.g, Carubv10024558m.g, Carubv10024675m.g, Carubv10024686m.g, Carubv10024742m.g, Carubv10024766m.g, Carubv10024773m.g, Carubv10024783m.g, Carubv10025063m.g, Carubv10025078m.g,
Carubv10025080m.g, Carubv10025142m.g, Carubv10025210m.g, Carubv10025271m.g, Carubv10025386m.g, Carubv10025523m.g, Carubv10025612m.g, Carubv10025706m.g, Carubv10025747m.g, Carubv10025900m.g, Carubv10025944m.g, Carubv10026065m.g, Carubv10026078m.g, Carubv10026128m.g, Carubv10026211m.g, Carubv10026219m.g, Carubv10026422m.g, Carubv10026435m.g, Carubv10026469m.g, Carubv10026514m.g, Carubv10026523m.g, Carubv10026567m.g, Carubv10026643m.g, Carubv10026646m.g, Carubv10026696m.g,
Carubv10026858m.g, Carubv10026893m.g, Carubv10026909m.g, Carubv10027115m.g, Carubv10027176m.g, Carubv10027219m.g, Carubv10027291m.g, Carubv10027462m.g, Carubv10027511m.g, Carubv10027536m.g, Carubv10027596m.g, Carubv10027698m.g, Carubv10027833m.g, Carubv10027898m.g, Carubv10027962m.g, Carubv10028000m.g, Carubv10028011m.g, Carubv10028193m.g, Carubv10028315m.g, Carubv10028351m.g, Carubv10028420m.g, Carubv10028466m.g, Carubv10028550m.g, Carubv10028637m.g
